A KEGG organism pathway
Organism: Apium graveolens (celery) (Eukaryotes > Plants > Eudicots > Parsley family)
Projected from a reference pathway through KEGG orthologs, so not all of it need apply to this organism.
Only part of this genome's gene assignments is listed here.

Reactions
- Long-chain aldehyde => Alkane. Long-chain aldehyde <=> Alkane + CO (R09466, EC 4.1.99.5). Catalysed by aldehyde decarbonylase: 141701434.
- Hexadecanoic acid => 16-Hydroxypalmitate. Hexadecanoic acid + [Reduced NADPH---hemoprotein reductase] + Oxygen <=> 16-Hydroxypalmitate + [Oxidized NADPH---hemoprotein reductase] + H2O (R09451, EC 1.14.14.80). Catalysed by long-chain fatty acid omega-monooxygenase: 141717967.
- 16-Hydroxypalmitate => 10,16-Dihydroxyhexadecanoic acid. 16-Hydroxypalmitate + NADPH + Oxygen + H+ <=> 10,16-Dihydroxyhexadecanoic acid + NADP+ + H2O (R09460, EC 1.14.-.-). Catalysed by cytochrome P450 family 77 subfamily A: 141697855, 141724361.
- (9Z)-Octadecenoic acid => 18-Hydroxyoleate. (9Z)-Octadecenoic acid + [Reduced NADPH---hemoprotein reductase] + Oxygen <=> 18-Hydroxyoleate + [Oxidized NADPH---hemoprotein reductase] + H2O (R09452, EC 1.14.14.80). Catalysed by long-chain fatty acid omega-monooxygenase: 141707245; long-chain fatty acid omega-monooxygenase: 141717967.
- Docosanoic acid => 22-Hydroxydocosanoate. Docosanoic acid + NADPH + Oxygen + H+ <=> 22-Hydroxydocosanoate + NADP+ + H2O (R09454, EC 1.14.-.-). Catalysed by fatty acid omega-hydroxylase: 141682443.

The pathway described above: Cutin, suberine and wax biosynthesis - Apium graveolens (celery)
KEGG pathway agrv00073
Class: Metabolism > Lipid metabolism
